Organism: Coffea canephora
Source: MapMan bin assignment (PLAZA 5.0)

Genes assigned to this bin (3):
- Cc03_g08120
- Cc01_g16790
- Cc09_g01050

MapMan bin: External stimuli response > pathogen > effector-triggered immunity (ETI) network > RIN4-RPM1 immune signalling > RPM1-interacting factor (RIN4)
Identifier: 26.9.2.2.2
Parent bin: External stimuli response > pathogen > effector-triggered immunity (ETI) network > RIN4-RPM1 immune signalling
